# Biotin metabolism - Sulfurisphaera ohwakuensis
KEGG pathway soh00780
Organism: Sulfurisphaera ohwakuensis (Prokaryotes > Archaea > Thermoproteota > Sulfurisphaera)
The steps and any description are KEGG's general ones. This genome's genes are matched to them by orthology.
Class: Metabolism > Metabolism of cofactors and vitamins

[Reactions]
- 3-Ketoglutaryl-[acp] methyl ester => 3-Hydroxyglutaryl-[acp] methyl ester. 3-Ketoglutaryl-[acp] methyl ester + NADPH + H+ <=> 3-Hydroxyglutaryl-[acp] methyl ester + NADP+ (R10116, EC 1.1.1.100). Catalysed by 3-oxoacyl-[acyl-carrier protein] reductase: fabG (D1869_05180), D1869_07520, D1869_10525, D1869_12310, D1869_14770.
- 3-Ketopimeloyl-[acp] methyl ester => 3-Hydroxypimeloyl-[acp] methyl ester. 3-Ketopimeloyl-[acp] methyl ester + NADPH + H+ <=> 3-Hydroxypimeloyl-[acp] methyl ester + NADP+ (R10120, EC 1.1.1.100). Catalysed by 3-oxoacyl-[acyl-carrier protein] reductase: fabG, D1869_07520, D1869_10525, D1869_12310, D1869_14770.
- Biotin => Biotinyl-5'-AMP. ATP + Biotin <=> Diphosphate + Biotinyl-5'-AMP (R01074, EC 6.3.4.15). Catalysed by BirA family transcriptional regulator, biotin operon repressor / biotin---[acetyl-CoA-carboxylase] ligase: D1869_08555.
- Biotinyl-5'-AMP => Holo-[carboxylase]. Biotinyl-5'-AMP + Apo-[carboxylase] <=> AMP + Holo-[carboxylase] (R05145, EC 6.3.4.15). Catalysed by BirA family transcriptional regulator, biotin operon repressor / biotin---[acetyl-CoA-carboxylase] ligase: D1869_08555.
